Pathway: Ascorbate and aldarate metabolism - Glycomyces sp. TRM65418
KEGG pathway gly00053
Organism: Glycomyces sp. TRM65418 (Prokaryotes > Bacteria > Actinomycetota > Glycomyces)
The steps and any description are KEGG's general ones. This genome's genes are matched to them by orthology.
Class: Metabolism > Carbohydrate metabolism

## Reactions
  UDP-glucose => UDP-glucuronate. UDP-glucose + H2O + 2 NAD+ <=> UDP-glucuronate + 2 NADH + 2 H+ (R00286, EC 1.1.1.22). Catalysed by UDPglucose 6-dehydrogenase: K3N28_06650.
  beta-D-Glucuronoside => D-Glucuronate. H2O + beta-D-Glucuronoside <=> D-Glucuronate + Alcohol (R01478, EC 3.2.1.31). Catalysed by beta-glucuronidase: K3N28_15215.
  L-Gulonate <=> L-Gulono-1,4-lactone. L-Gulono-1,4-lactone + H2O <=> L-Gulonate (R02933, EC 3.1.1.17). Catalysed by gluconolactonase: K3N28_19645.
  L-Ribulose 5-phosphate <=> D-Xylulose 5-phosphate (R05850, EC 5.1.3.4). Catalysed by L-ribulose-5-phosphate 4-epimerase: K3N28_02995.
  GDP-mannose <=> GDP-L-galactose (R00889, EC 5.1.3.18). Catalysed by GDP-D-mannose 3', 5'-epimerase: K3N28_02750.
  L-Galactose => L-Galactono-1,4-lactone. L-Galactose + NAD+ <=> L-Galactono-1,4-lactone + NADH + H+ (R07675, EC 1.1.1.122). Catalysed by D-threo-aldose 1-dehydrogenase: K3N28_07290, K3N28_13335.
  D-Glucuronolactone <=> D-Glucarate. D-Glucuronolactone + NAD+ + 2 H2O <=> D-Glucarate + NADH + H+ (R02957, EC 1.2.1.3). Catalysed by aldehyde dehydrogenase (NAD+): K3N28_06495, K3N28_16045.
  2,5-Dioxopentanoate <=> 2-Oxoglutarate. 2,5-Dioxopentanoate + NADP+ + H2O <=> 2-Oxoglutarate + NADPH + H+ (R00264, EC 1.2.1.3). Catalysed by aldehyde dehydrogenase (NAD+): K3N28_06495, K3N28_16045.
  GDP-mannose <=> GDP-L-gulose (R07672, EC 5.1.3.18). Catalysed by GDP-D-mannose 3', 5'-epimerase: K3N28_02750.
  GDP-L-gulose <=> GDP-L-galactose (R07673, EC 5.1.3.-). Catalysed by GDP-D-mannose 3', 5'-epimerase: K3N28_02750.
